MapMan bin: Chromatin organisation > nucleosome remodeling > SWI/SNF chromatin remodeling complexes > core modules > component SWP73
Species: Chara braunii
Database: MapMan bin assignment (PLAZA 5.0)
Identifier: 12.4.1.1.3
Parent bin: Chromatin organisation > nucleosome remodeling > SWI/SNF chromatin remodeling complexes > core modules

Genes assigned to this bin (2):
- CBR_g9147
- CBR_g12928
